Organism: Chitinophaga parva. Proteins placed by automatic annotation (unreviewed entries).

Sub-pathway: dUMP from dCTP (dUTP route)
Step 2 of 2: dUTP diphosphatase (EC 3.6.1.23). Genes: dut (DCC81_00825, A0A2T7BKA3)
  dUTP + H2O = dUMP + diphosphate + H(+) [RHEA:10248]

Pathway: dUMP biosynthesis (pyrimidine metabolism) in Chitinophaga parva.
